Organism: Singulisphaera acidiphila DSM 18658. Proteins placed by automatic annotation (unreviewed entries).

Sub-pathway: D-glyceraldehyde 3-phosphate and acetaldehyde from 2-deoxy-alpha-D-ribose 1-phosphate
Step 2 of 2: deoxyribose-phosphate aldolase (EC 4.1.2.4). Genes: deoC (Sinac_1723, L0D9M4)
  2-deoxy-D-ribose 5-phosphate = D-glyceraldehyde 3-phosphate + acetaldehyde [RHEA:12821]

Pathway: 2-deoxy-D-ribose 1-phosphate degradation (carbohydrate degradation) in Singulisphaera acidiphila DSM 18658.
